KIF18B: predicted functional interactions
Reactome functional interaction network. Organism: Homo sapiens.

- KIF18B has a predicted functional interaction (classifier score) with ANLN (0.93), ASPM (0.89), AURKA (0.97), BUB1 (0.95), BUB1B (0.97), CCNA2 (0.96), CCNB1 (0.94), CCNB2 (0.95), CCNF (0.94), CDC20 (0.93), CDC25A (0.93), CDC25C (0.94), CDC6 (0.92), CDCA2 (0.96), CDCA3 (0.96), CDCA5 (0.97), CDCA8 (0.96), CDK1 (0.90), CDT1 (0.92), CENPA (0.96), CENPE (0.93), CENPF (0.97), CENPI (0.94), CENPK (0.90), CENPW (0.92), CEP55 (0.92), DSN1 (0.89), ECT2 (0.91), ERCC6L (0.94), ESPL1 (0.90), FAM83D (0.92), FBXO5 (0.91), FZR1 (0.89), HELLS (0.92), INCENP (0.90), KIF11 (0.89), KIF14 (0.94), KIF15 (0.92), KIF18A (0.93), KIF19 (0.91), KIF20A (0.91), KIF22 (0.93), KIF23 (0.95), KIF24 (0.91), KIF2B (0.98), KIF2C (0.96), KIF4A (0.96), KIFC1 (0.94), KNL1 (0.97), KNSTRN (0.92), MAD2L1 (0.94), MAPRE1 (0.89), MAPRE3 (0.89), NCAPD2 (0.92), NCAPG (0.93), NCAPG2 (0.95), NCAPH (0.98), NDC80 (0.97), NEK2 (0.94), NUF2 (0.95), NUSAP1 (0.95), OIP5 (0.89), PBK (0.91), PKMYT1 (0.88), PLK1 (0.97), PRC1 (0.96), PTTG1 (0.89), RACGAP1 (0.94), SGO1 (0.95), SGO2 (0.88), SKA1 (0.96), SKA3 (0.95), SPAG5 (0.97), SPC24 (0.96), SPC25 (0.95), SPDL1 (0.90), TACC3 (0.94), TIMELESS (0.96), TPX2 (0.97), TUBA1B (0.90), TUBB1 (0.88), TUBB2B (0.88), UBE2C (0.89), WDHD1 (0.93), XRCC2 (0.94), ZWILCH (0.90), ZWINT (0.97).